Organism: Rattus norvegicus (translated from human by orthology)

Regulation collected from pathway and interaction resources:
- Plk1 inhibits [this gene product] [PhosphoSite, SIGNOR, iPTMnet; PMID 25670858]
- Binding partners, no direction known: Atf2 [HINT, HuRI, IntAct; PMID 33961781, 32296183]; Ccdc6 [HINT, HuRI, IntAct; PMID 33961781, 32296183]; Cenpu [HINT, IntAct; PMID 21454580, 21525413, 26496610, 33961781, 35420891, 35525244, 36085283]; Homer1 [HINT, HuRI, IntAct; PMID 33961781, 32296183]

Target: Cenpq
Identifier: A0A8I5ZZW1